GMP biosynthesis in Tauraco erythrolophus

Class: Purine metabolism. Proteins placed by automatic annotation (unreviewed entries).

Sub-pathway: GMP from XMP (L-Gln route)
Step 1 of 1: GMP synthase (glutamine-hydrolyzing) (EC 6.3.5.2). Genes: N340_05356 (A0A093C979)
  XMP + L-glutamine + ATP + H2O = GMP + L-glutamate + AMP + diphosphate + 2 H(+) [RHEA:11680]
